# RNA processing > RNA surveillance > non-canonical RNA decapping and decay > decapping nuclease (DXO1)

Organism: Triticum turgidum
Source: MapMan bin assignment (PLAZA 5.0)

Genes assigned to this bin (2):
- TRITD1Av1G157540
- TRITD1Bv1G143980

Identifier: 16.4.3.1
Parent bin: RNA processing > RNA surveillance > non-canonical RNA decapping and decay
